Tetrahydrofolylpolyglutamate biosynthesis in Schizopora paradoxa

Class: Cofactor biosynthesis. Proteins placed by automatic annotation (unreviewed entries).

Member: tetrahydrofolate synthase (EC 6.3.2.17). Genes: SCHPADRAFT_906192 (A0A0H2RH98)
  (6S)-5,6,7,8-tetrahydrofolyl-(gamma-L-Glu)(n) + L-glutamate + ATP = (6S)-5,6,7,8-tetrahydrofolyl-(gamma-L-Glu)(n+1) + ADP + phosphate + H(+) [RHEA:10580]
Other members. Genes: SCHPADRAFT_208557 (A0A0H2SHE0)
